Glycogen biosynthesis in Rosistilla oblonga

Class: Glycan biosynthesis. Proteins placed by automatic annotation (unreviewed entries).

Member: glucose-1-phosphate adenylyltransferase (EC 2.7.7.27). Genes: glgC_1 (Mal33_02530, A0A518IMK5)
  alpha-D-glucose 1-phosphate + ATP + H(+) = ADP-alpha-D-glucose + diphosphate [RHEA:12120]
Member: starch synthase (EC 2.4.1.21). Genes: glgA (Mal33_45880, A0A518IZV0)
  [(1->4)-alpha-D-glucosyl](n) + ADP-alpha-D-glucose = [(1->4)-alpha-D-glucosyl](n+1) + ADP + H(+) [RHEA:18189]
Other members. Genes: glgC_2 (Mal33_17420, A0A518IRT6), glgB (Mal33_23660, A0A518ITG5)
